# Solute transport > carrier-mediated transport > OPT family > iron chelator transporter (YSL)

Organism: Zostera marina
Source: MapMan bin assignment (PLAZA 5.0)

Genes assigned to this bin (6):
- Zosma01g36060
- Zosma03g21790
- Zosma05g00330
- Zosma02g18850
- Zosma01g36030
- Zosma01g41370

Identifier: 24.2.10.1
Parent bin: Solute transport > carrier-mediated transport > OPT family
